# Integrated stress response (ISR) signaling pathway - Staphylococcus xylosus SMQ-121
KEGG pathway sxl04156
Organism: Staphylococcus xylosus SMQ-121 (Prokaryotes > Bacteria > Bacilli > Staphylococcus)
Projected from a reference pathway through KEGG orthologs, so not all of it need apply to this organism.
Class: Cellular Processes > Cell growth and death

Genes
  SXYLSMQ121_2545: tRNA-Met [K14230]
  SXYLSMQ121_2546: tRNA-Met [K14230]
  SXYLSMQ121_2549: tRNA-Met [K14230]
  SXYLSMQ121_2559: tRNA-Met [K14230]
  SXYLSMQ121_1213: Chaperone protein DnaK [K04043]
  SXYLSMQ121_0877: Heat shock protein 60 family chaperone GroEL [K04077; EC 5.6.1.7]
